Cell wall organisation > cell wall proteins > hydroxyproline-rich glycoprotein activities > extensin activities > LRR-domain extensin
Brassica oleracea, MapMan bin assignment (PLAZA 5.0)

Identifier: 21.4.1.3.2
Parent bin: Cell wall organisation > cell wall proteins > hydroxyproline-rich glycoprotein activities > extensin activities

Genes assigned to this bin (17):
- BolC5t29860H
- BolC1t02434H
- BolC7t46449H
- BolC9t54879H
- BolC8t47203H
- BolC3t17952H
- BolC3t17644H
- BolC7t44755H
- BolC8t49145H
- BolC1t01243H
- BolC1t04469H
- BolC8t52312H
- BolC1t04106H
- BolC3t17292H
- BolC5t32771H
- BolC1t00465H
- BolC3t20908H
